Pathway: Two-component system - Marinomonas foliarum
KEGG pathway mfoi02020
Organism: Marinomonas foliarum (Prokaryotes > Bacteria > other Gammaproteobacteria > Marinomonas)
Derived from the reference map by orthology, which does not show that the pathway is active here.
Class: Environmental Information Processing > Signal transduction

Two-component signal transduction systems enable bacteria to sense, respond, and adapt to changes in their environment or in their intracellular state. Each two-component system consists of a sensor protein-histidine kinase (HK) and a response regulator (RR). In the prototypical two-component pathway, the sensor HK phosphorylates its own conserved His residue in response to a signal(s) in the environment. Subsequently, the phosphoryl group of HK is transferred onto a specific Asp residue on the RR. The activated RR can then effect changes in cellular physiology, often by regulating gene expression. Two-component pathways thus often enable cells to sense and respond to stimuli by inducing changes in transcription.

Interactions and regulation (reference wiring, genes placed by orthology):
Orthophosphate is linked to phoR (relation type not given).
phoR activates phoB/JSY38_10965 [phoB] by phosphorylation.
JSY38_14480 [rstB] activates JSY38_14475 [rstA] by phosphorylation.
cpxA/JSY38_17135 [cpxA] activates JSY38_03310 [cpxR]/JSY38_17130 [cpxR] by phosphorylation.
JSY38_03310 [cpxR]/JSY38_17130 [cpxR] induces expression of JSY38_05420 [degP].
csrA induces expression of JSY38_01375 [barA]/JSY38_04745 [barA]/JSY38_08935 [barA].
JSY38_01375 [barA]/JSY38_04745 [barA]/JSY38_08935 [barA] activates JSY38_14965 [uvrY] by phosphorylation.
JSY38_16185 [baeS] activates JSY38_16180 [baeR] by phosphorylation.
JSY38_02315 [tctE] activates JSY38_02320 [tctD] by phosphorylation.
JSY38_02320 [tctD] induces expression of JSY38_02325 [tctA]/JSY38_11135 [tctA], JSY38_02330 [tctB]/JSY38_11130 [tctB] and JSY38_02335 [tctC]/JSY38_11125 [tctC].
Nitrogen is linked to glnL (relation type not given).
glnL activates ntrC by phosphorylation.
ntrC induces expression of glnA/JSY38_09315 [glnA]/JSY38_09335 [glnA].
JSY38_11670 [atoC] induces expression of JSY38_15765 [atoE] and JSY38_15760 [ACAT].
Succinate/(S)-Malate/L-Aspartate is linked to JSY38_12990 [dctB]/JSY38_13355 [dctB] (relation type not given).
JSY38_12990 [dctB]/JSY38_13355 [dctB] activates JSY38_12995 [dctD]/JSY38_13350 [dctD]/JSY38_16165 [dctD] by phosphorylation.
JSY38_01550 [rpoN] induces expression of JSY38_01050 [pilA].
The complex of JSY38_14310 [cheA] + JSY38_05665 [aer] group (JSY38_05665 [aer], JSY38_14135 [aer], JSY38_15555 [aer], JSY38_03185 [mcp], JSY38_03210 [mcp], JSY38_03715 [mcp], JSY38_03735 [mcp], JSY38_04070 [mcp], JSY38_04080 [mcp], JSY38_06050 [mcp], JSY38_07260 [mcp], JSY38_07630 [mcp], JSY38_08585 [mcp], JSY38_09460 [mcp], JSY38_09800 [mcp], JSY38_09865 [mcp], JSY38_09970 [mcp], JSY38_10230 [mcp], JSY38_10715 [mcp], JSY38_12200 [mcp], JSY38_12255 [mcp], JSY38_13030 [mcp], JSY38_13190 [mcp], JSY38_14630 [mcp], JSY38_14700 [mcp], JSY38_15420 [mcp], JSY38_15805 [mcp], JSY38_16145 [mcp], JSY38_16740 [mcp], JSY38_17935 [mcp], JSY38_18240 [mcp]) + JSY38_05415 [cheW] group (JSY38_05415 [cheW], JSY38_14335 [cheW], JSY38_14340 [cheW], JSY38_15055 [cheW]) activates JSY38_14300 [cheY]/JSY38_17240 [cheY], JSY38_14315 [cheB] and JSY38_00595 [cheV]/JSY38_13635 [cheV] by phosphorylation.
JSY38_14315 [cheB] inhibits JSY38_05665 [aer] group by demethylation.
JSY38_13640 [cheR] activates JSY38_05665 [aer] group by methylation.
Fe-enterobactin is linked to JSY38_17530 [pfeS] (relation type not given).
JSY38_17530 [pfeS] activates JSY38_17535 [pfeR] by phosphorylation.
AI-2 is linked to JSY38_08500 [luxP] (relation type not given).
JSY38_01550 [rpoN] induces expression of JSY38_14180 [flrB].
JSY38_14180 [flrB] activates JSY38_14185 [flrC] by phosphorylation.
JSY38_08940 [hptB] activates JSY38_00660 [hsbR]/JSY38_14235 [hsbR] by phosphorylation.
JSY38_00660 [hsbR]/JSY38_14235 [hsbR] inhibits JSY38_00655 [hsbA]/JSY38_14230 [hsbA] by phosphorylation.
JSY38_00655 [hsbA]/JSY38_14230 [hsbA] inhibits flgM.
flgM inhibits JSY38_14295 [fliA].

Genes:
phoR (JSY38_08890): phosphate regulon sensor histidine kinase PhoR [K07636; EC 2.7.13.3]
phoB (JSY38_08885): phosphate regulon transcriptional regulator PhoB [K07657]
JSY38_10965: response regulator transcription factor [K07657]
JSY38_08970: phosphate ABC transporter substrate-binding protein PstS family protein [K02040]
cpxA (JSY38_03305): envelope stress sensor histidine kinase CpxA [K07640; EC 2.7.13.3]
JSY38_17135: HAMP domain-containing histidine kinase [K07640; EC 2.7.13.3]
JSY38_03310: response regulator [K07662]
JSY38_17130: response regulator transcription factor [K07662]
JSY38_14480: two-component sensor histidine kinase [K07639; EC 2.7.13.3]
JSY38_14475: response regulator [K07661]
JSY38_05420: DegQ family serine endoprotease [K04771; EC 3.4.21.107]
JSY38_16185: HAMP domain-containing protein [K07642; EC 2.7.13.3]
JSY38_16180: response regulator [K07664]
JSY38_15480: TolC family protein [K07796]
JSY38_15485: efflux RND transporter periplasmic adaptor subunit [K07798]
JSY38_15490: efflux RND transporter permease subunit [K07787]
uraH (JSY38_16815): hydroxyisourate hydrolase [K07127; EC 3.5.2.17]
msrP (JSY38_04340): protein-methionine-sulfoxide reductase catalytic subunit MsrP [K07147; EC 1.8.-.-]
JSY38_04335: ferric reductase-like transmembrane domain-containing protein [K17247]
JSY38_13710: hypothetical protein [K02406]
JSY38_13715: flagellin [K02406]
JSY38_14295: RNA polymerase sigma factor FliA [K02405]
pomA (JSY38_05155): flagellar motor protein PomA [K02556]
JSY38_14320: flagellar motor protein [K02556]
motA (JSY38_17050): flagellar motor stator protein MotA [K02556]
JSY38_09215: response regulator transcription factor [K07667]
JSY38_10115: response regulator [K07772]
JSY38_02315: sensor histidine kinase [K07649; EC 2.7.13.3]
JSY38_02320: response regulator transcription factor [K07774]
JSY38_02325: tripartite tricarboxylate transporter permease [K07793]
JSY38_11135: tripartite tricarboxylate transporter permease [K07793]
JSY38_02330: tripartite tricarboxylate transporter TctB family protein [K07794]
JSY38_11130: tripartite tricarboxylate transporter TctB family protein [K07794]
JSY38_02335: tripartite tricarboxylate transporter substrate binding protein [K07795]
JSY38_11125: ABC transporter substrate-binding protein [K07795]
dnaA (JSY38_09260): chromosomal replication initiator protein DnaA [K02313]
JSY38_17530: histidine kinase sensor domain-containing protein [K19609; EC 2.7.13.3]
JSY38_17535: response regulator transcription factor [K19610]
JSY38_16615: 2-hydroxycarboxylate transporter family protein [K11616]
JSY38_07300: response regulator transcription factor [K07684]
JSY38_01375: response regulator [K07678; EC 2.7.13.3]
JSY38_04745: response regulator [K07678; EC 2.7.13.3]
JSY38_08935: HAMP domain-containing histidine kinase [K07678; EC 2.7.13.3]
JSY38_14965: response regulator [K07689]
csrA (JSY38_05885): carbon storage regulator CsrA [K03563]
csrA (JSY38_17745): carbon storage regulator CsrA [K03563]
glnD (JSY38_04640): [protein-PII] uridylyltransferase [K00990; EC 2.7.7.59]
glnL (JSY38_07010): nitrogen regulation protein NR(II) [K07708; EC 2.7.13.3]
ntrC (JSY38_07015): nitrogen regulation protein NR(I) [K07712]
glnA (JSY38_07005): glutamate--ammonia ligase [K01915; EC 6.3.1.2]
JSY38_09315: glutamine synthetase [K01915; EC 6.3.1.2]
JSY38_09335: glutamine synthetase [K01915; EC 6.3.1.2]
JSY38_07405: sigma-54-dependent Fis family transcriptional regulator [K07713]
JSY38_11670: sigma-54-dependent Fis family transcriptional regulator [K07714]
JSY38_15765: short-chain fatty acid transporter [K02106]
JSY38_15760: acetyl-CoA C-acetyltransferase [K00626; EC 2.3.1.9]
JSY38_12990: PAS domain S-box protein [K10125; EC 2.7.13.3]
JSY38_13355: histidine kinase [K10125; EC 2.7.13.3]
JSY38_12995: sigma-54-dependent Fis family transcriptional regulator [K10126]
JSY38_13350: sigma-54-dependent Fis family transcriptional regulator [K10126]
JSY38_16165: sigma-54-dependent Fis family transcriptional regulator [K10126]
JSY38_01550: RNA polymerase factor sigma-54 [K03092]
JSY38_01050: pilin [K02650]
JSY38_13640: protein-glutamate O-methyltransferase CheR [K00575; EC 2.1.1.80]
JSY38_03185: methyl-accepting chemotaxis protein [K03406]
JSY38_03210: HAMP domain-containing protein [K03406]
JSY38_03715: HAMP domain-containing protein [K03406]
JSY38_03735: methyl-accepting chemotaxis protein [K03406]
JSY38_04070: methyl-accepting chemotaxis protein [K03406]
JSY38_04080: methyl-accepting chemotaxis protein [K03406]
JSY38_06050: methyl-accepting chemotaxis protein [K03406]
JSY38_07260: methyl-accepting chemotaxis protein [K03406]
JSY38_07630: methyl-accepting chemotaxis protein [K03406]
JSY38_08585: methyl-accepting chemotaxis protein [K03406]
JSY38_09460: methyl-accepting chemotaxis protein [K03406]
JSY38_09800: methyl-accepting chemotaxis protein [K03406]
JSY38_09865: PAS domain-containing methyl-accepting chemotaxis protein [K03406]
JSY38_09970: methyl-accepting chemotaxis protein [K03406]
JSY38_10230: methyl-accepting chemotaxis protein [K03406]
JSY38_10715: PAS domain-containing methyl-accepting chemotaxis protein [K03406]
JSY38_12200: methyl-accepting chemotaxis protein [K03406]
JSY38_12255: PAS domain-containing methyl-accepting chemotaxis protein [K03406]
JSY38_13030: methyl-accepting chemotaxis protein [K03406]
JSY38_13190: methyl-accepting chemotaxis protein [K03406]
JSY38_14630: methyl-accepting chemotaxis protein [K03406]
JSY38_14700: methyl-accepting chemotaxis protein [K03406]
JSY38_15420: hypothetical protein [K03406]
JSY38_15805: PAS domain-containing protein [K03406]
JSY38_16145: methyl-accepting chemotaxis protein [K03406]
JSY38_16740: methyl-accepting chemotaxis protein [K03406]
JSY38_17935: methyl-accepting chemotaxis protein [K03406]
JSY38_18240: HAMP domain-containing protein [K03406]
JSY38_05665: methyl-accepting chemotaxis protein [K03776]
JSY38_14135: methyl-accepting chemotaxis protein [K03776]
JSY38_15555: methyl-accepting chemotaxis protein [K03776]
JSY38_05415: chemotaxis protein CheW [K03408]
JSY38_14335: chemotaxis protein CheW [K03408]
JSY38_14340: chemotaxis protein CheW [K03408]
JSY38_15055: chemotaxis protein CheW [K03408]
JSY38_14310: chemotaxis protein CheA [K03407; EC 2.7.13.3]
JSY38_14300: chemotaxis response regulator CheY [K03413]
JSY38_17240: response regulator [K03413]
JSY38_14315: chemotaxis response regulator protein-glutamate methylesterase [K03412; EC 3.1.1.61, 3.5.1.44]
JSY38_00595: chemotaxis protein CheV [K03415]
JSY38_13635: chemotaxis protein CheV [K03415]
JSY38_08500: substrate-binding domain-containing protein [K10910]
JSY38_07150: TRAP transporter substrate-binding protein [K11688]
JSY38_07205: TRAP transporter substrate-binding protein [K11688]
JSY38_07320: TRAP transporter substrate-binding protein [K11688]
JSY38_09005: TRAP transporter substrate-binding protein [K11688]
dctP (JSY38_09010): TRAP transporter substrate-binding protein DctP [K11688]
JSY38_09015: TRAP transporter substrate-binding protein [K11688]
JSY38_09020: TRAP transporter substrate-binding protein [K11688]
dctP (JSY38_09455): TRAP transporter substrate-binding protein DctP [K11688]
JSY38_09485: TRAP transporter substrate-binding protein [K11688]
JSY38_09505: TRAP transporter substrate-binding protein [K11688]
JSY38_10555: TRAP transporter substrate-binding protein [K11688]
JSY38_11045: TRAP transporter substrate-binding protein [K11688]
dctP (JSY38_11110): TRAP transporter substrate-binding protein DctP [K11688]
JSY38_11190: TRAP transporter substrate-binding protein [K11688]
JSY38_11210: TRAP transporter substrate-binding protein [K11688]
JSY38_11505: TRAP transporter substrate-binding protein [K11688]
JSY38_12220: DctP family TRAP transporter solute-binding subunit [K11688]
JSY38_12560: TRAP transporter substrate-binding protein [K11688]
JSY38_12680: TRAP transporter substrate-binding protein [K11688]
JSY38_13020: TRAP transporter substrate-binding protein [K11688]
JSY38_15825: TRAP transporter substrate-binding protein [K11688]
JSY38_16640: TRAP transporter substrate-binding protein [K11688]
JSY38_16795: TRAP transporter substrate-binding protein [K11688]
JSY38_07145: TRAP transporter small permease [K11689]
JSY38_07210: TRAP transporter small permease subunit [K11689]
JSY38_07315: TRAP transporter small permease subunit [K11689]
JSY38_08975: TRAP transporter small permease subunit [K11689]
JSY38_09450: TRAP transporter small permease [K11689]
JSY38_09490: TRAP transporter small permease [K11689]
JSY38_10550: TRAP transporter small permease [K11689]
JSY38_11050: TRAP transporter small permease [K11689]
JSY38_11090: TRAP transporter small permease [K11689]
JSY38_11215: TRAP transporter small permease [K11689]
JSY38_11500: TRAP transporter small permease [K11689]
JSY38_12215: TRAP transporter small permease [K11689]
JSY38_12555: TRAP transporter small permease [K11689]
JSY38_12675: TRAP transporter small permease [K11689]
JSY38_13015: TRAP transporter small permease [K11689]
JSY38_15820: TRAP transporter small permease [K11689]
JSY38_16645: TRAP transporter small permease [K11689]
JSY38_16790: TRAP transporter small permease [K11689]
JSY38_07140: TRAP transporter large permease [K11690]
JSY38_07215: TRAP transporter large permease subunit [K11690]
JSY38_07310: TRAP transporter large permease subunit [K11690]
JSY38_08980: TRAP transporter large permease subunit [K11690]
JSY38_09445: TRAP transporter large permease subunit [K11690]
JSY38_09495: TRAP transporter large permease [K11690]
JSY38_10545: TRAP transporter large permease subunit [K11690]
JSY38_11055: TRAP transporter large permease [K11690]
JSY38_11095: TRAP transporter large permease [K11690]
JSY38_11220: TRAP transporter large permease [K11690]
JSY38_11495: TRAP transporter large permease subunit [K11690]
JSY38_12210: TRAP transporter large permease [K11690]
JSY38_12550: TRAP transporter large permease [K11690]
JSY38_12670: TRAP transporter large permease [K11690]
JSY38_13010: TRAP transporter large permease subunit [K11690]
JSY38_15815: TRAP transporter large permease [K11690]
JSY38_16650: TRAP transporter large permease [K11690]
JSY38_16785: TRAP transporter large permease subunit [K11690]
JSY38_11185: TRAP transporter large permease subunit [K21393]
JSY38_14180: PAS domain-containing protein [K10942; EC 2.7.13.3]
JSY38_14185: sigma-54-dependent Fis family transcriptional regulator [K10943]
glsB (JSY38_06280): glutaminase B [K01425; EC 3.5.1.2]
JSY38_03580: cytochrome ubiquinol oxidase subunit I [K00425; EC 7.1.1.7]
JSY38_11660: cytochrome ubiquinol oxidase subunit I [K00425; EC 7.1.1.7]
cydB (JSY38_03575): cytochrome d ubiquinol oxidase subunit II [K00426; EC 7.1.1.7]
cydB (JSY38_11655): cytochrome d ubiquinol oxidase subunit II [K00426; EC 7.1.1.7]
cydX (JSY38_03570): cytochrome bd-I oxidase subunit CydX [K00424; EC 7.1.1.7]
JSY38_16125: TolC family outer membrane protein [K12340]
JSY38_00200: low molecular weight phosphotyrosine protein phosphatase [K25307; EC 3.1.3.48]
wecB (JSY38_06725): UDP-N-acetylglucosamine 2-epimerase (non-hydrolyzing) [K01791; EC 5.1.3.14]
wecC (JSY38_06720): UDP-N-acetyl-D-mannosamine dehydrogenase [K02472; EC 1.1.1.336]
JSY38_06330: sigma-70 family RNA polymerase sigma factor [K23514]
JSY38_10915: sigma-70 family RNA polymerase sigma factor [K23514]
JSY38_06325: DUF4880 domain-containing protein [K07165]
JSY38_10910: FecR family protein [K07165]
JSY38_08940: Hpt domain-containing protein [K20976]
JSY38_00660: fused response regulator/phosphatase [K20977]
JSY38_14235: fused response regulator/phosphatase [K20977]
JSY38_00655: STAS domain-containing protein [K20978]
JSY38_14230: STAS domain-containing protein [K20978]
flgM (JSY38_13625): flagellar biosynthesis anti-sigma factor FlgM [K02398]
